5-phospho-alpha-D-ribose 1-diphosphate biosynthesis in Sagittula stellata E-37

Class: Metabolic intermediate biosynthesis. Proteins placed by automatic annotation (unreviewed entries).

Sub-pathway: 5-phospho-alpha-D-ribose 1-diphosphate from D-ribose 5-phosphate (route I)
Step 1 of 1: ribose-phosphate diphosphokinase (EC 2.7.6.1). Genes: prs (SSE37_19872, A3JXR2)
  D-ribose 5-phosphate + ATP = 5-phospho-alpha-D-ribose 1-diphosphate + AMP + H(+) [RHEA:15609]

Sub-pathway: 5-phospho-alpha-D-ribose 1-diphosphate from D-ribose 5-phosphate (route II)
Step 3 of 3: ribose 1,5-bisphosphate phosphokinase (EC 2.7.4.23). Genes: phnN (SSE37_12461, A3K6N1)
  alpha-D-ribose 1,5-bisphosphate + ATP = 5-phospho-alpha-D-ribose 1-diphosphate + ADP [RHEA:20109]

Not placed at a step:
Member: phosphopentomutase (EC 5.4.2.7). Genes: deoB (SSE37_21715, A3K5S1)
  alpha-D-ribose 1-phosphate = D-ribose 5-phosphate [RHEA:18793]
  2-deoxy-alpha-D-ribose 1-phosphate = 2-deoxy-D-ribose 5-phosphate [RHEA:27658]
